Organism: Algoriphagus boritolerans DSM 17298 = JCM 18970. Proteins placed by automatic annotation (unreviewed entries).

Member: ribonucleoside-diphosphate reductase (EC 1.17.4.1). Genes: SAMN03080598_02971 (A0A1H5YFM9)
  a 2'-deoxyribonucleoside 5'-diphosphate + [thioredoxin]-disulfide + H2O = a ribonucleoside 5'-diphosphate + [thioredoxin]-dithiol [RHEA:23252]
Other members. Genes: SAMN03080598_02972 (A0A1H5YFM1)

Pathway: DNA replication (genetic information processing) in Algoriphagus boritolerans DSM 17298 = JCM 18970.
